Phytohormone action > salicylic acid > perception and signal transduction > receptor protein (NPR3/4)
Lotus japonicus, MapMan bin assignment (PLAZA 5.0)

Identifier: 11.8.2.1
Parent bin: Phytohormone action > salicylic acid > perception and signal transduction

Genes assigned to this bin (2):
- Lj6g0009648
- LjContig00049g0021178
